Organism: Digitaria exilis
Source: MapMan bin assignment (PLAZA 5.0)

Genes assigned to this bin (13):
Dexi5A01G0036800, Dexi5B01G0019870, Dexi5B01G0036670, Dexi5A01G0019670, Dexi2A01G0031040, Dexi2B01G0029890, Dexi2B01G0029910, Dexi2B01G0009610, Dexi2A01G0010290, Dexi2B01G0029860, Dexi5A01G0032810, Dexi5B01G0032920, Dexi2A01G0031020

MapMan bin: Protein homeostasis > ubiquitin-proteasome system > ubiquitin-fold protein conjugation > SUMO conjugation (sumoylation) > ubiquitin-fold protein (SUMO)
Identifier: 19.2.2.2.1
Parent bin: Protein homeostasis > ubiquitin-proteasome system > ubiquitin-fold protein conjugation > SUMO conjugation (sumoylation)
